Thiamine diphosphate biosynthesis in Phocaeicola sartorii

Class: Cofactor biosynthesis. Proteins placed by automatic annotation (unreviewed entries).

Sub-pathway: thiamine phosphate from 4-amino-2-methyl-5-diphosphomethylpyrimidine and 4-methyl-5-(2-phosphoethyl)-thiazole
Step 1 of 1: thiamine phosphate synthase (EC 2.5.1.3). Genes: thiE (C802_03356, R9IAF2)
  2-[(2R,5Z)-2-carboxy-4-methylthiazol-5(2H)-ylidene]ethyl phosphate + 4-amino-2-methyl-5-(diphosphooxymethyl)pyrimidine + 2 H(+) = thiamine phosphate + CO2 + diphosphate [RHEA:47844]
  4-methyl-5-(2-phosphooxyethyl)-thiazole + 4-amino-2-methyl-5-(diphosphooxymethyl)pyrimidine + H(+) = thiamine phosphate + diphosphate [RHEA:22328]
  2-(2-carboxy-4-methylthiazol-5-yl)ethyl phosphate + 4-amino-2-methyl-5-(diphosphooxymethyl)pyrimidine + 2 H(+) = thiamine phosphate + CO2 + diphosphate [RHEA:47848]

Sub-pathway: thiamine diphosphate from thiamine phosphate
Step 1 of 1: thiamine-phosphate kinase (EC 2.7.4.16). Genes: thiL (C802_03139, R9I5F5)
  thiamine phosphate + ATP = thiamine diphosphate + ADP [RHEA:15913]

Not placed at a step:
Member: phosphomethylpyrimidine synthase (EC 4.1.99.17). Genes: thiC (C802_03358, R9I294)
  5-amino-1-(5-phospho-beta-D-ribosyl)imidazole + S-adenosyl-L-methionine = 4-amino-2-methyl-5-(phosphooxymethyl)pyrimidine + CO + 5'-deoxyadenosine + formate + L-methionine + 3 H(+) [RHEA:24840]
Member: thiazole synthase (EC 2.8.1.10). Genes: thiG (C802_03357, R9I2M5)
  [ThiS sulfur-carrier protein]-C-terminal-Gly-aminoethanethioate + 2-iminoacetate + 1-deoxy-D-xylulose 5-phosphate = [ThiS sulfur-carrier protein]-C-terminal Gly-Gly + 2-[(2R,5Z)-2-carboxy-4-methylthiazol-5(2H)-ylidene]ethyl phosphate + 2 H2O + H(+) [RHEA:26297]
